Organism: Thalassobius vesicularis. Proteins placed by automatic annotation (unreviewed entries).

Other members. Genes: acpP (E7681_06565, A0A4S3MC91)

Pathway: KDO(2)-lipid A biosynthesis (glycolipid biosynthesis) in Thalassobius vesicularis.
